Osmoregulated periplasmic glucan (OPG) biosynthesis in Sediminicurvatus halobius

Class: Glycan metabolism. Proteins placed by automatic annotation (unreviewed entries).

Other members. Genes: DEM34_10360 (A0A2U2N1Q5), DEM34_07435 (A0A2U2N3P1)
